Organism: Canicola haemoglobinophilus. Proteins placed by automatic annotation (unreviewed entries).

Sub-pathway: dUMP from dCTP (dUTP route)
Step 1 of 2: dCTP deaminase (EC 3.5.4.13). Genes: dcd (NCTC1659_02312, A0A1V4B003)
  dCTP + H2O + H(+) = dUTP + NH4(+) [RHEA:22680]
Step 2 of 2: dUTP diphosphatase (EC 3.6.1.23). Genes: dut (NCTC1659_01119, A0A1V4B2C6)
  dUTP + H2O = dUMP + diphosphate + H(+) [RHEA:10248]

Pathway: dUMP biosynthesis (pyrimidine metabolism) in Canicola haemoglobinophilus.
